FAD biosynthesis in Methylobacterium mesophilicum SR1.6/6

Class: Cofactor biosynthesis. Proteins placed by automatic annotation (unreviewed entries).

Sub-pathway: FAD from FMN
Step 1 of 1: FAD synthase (EC 2.7.7.2); riboflavin kinase (EC 2.7.1.26). Genes: MMSR116_26730 (A0A6B9FWL0)
  FMN + ATP + H(+) = FAD + diphosphate [RHEA:17237]
  riboflavin + ATP = FMN + ADP + H(+) [RHEA:14357]
